L-tyrosine biosynthesis in Paenibacillus validus

Class: Amino-acid biosynthesis. Proteins placed by automatic annotation (unreviewed entries).

Sub-pathway: (4-hydroxyphenyl)pyruvate from prephenate (NAD(+) route)
Step 1 of 1: prephenate dehydrogenase (EC 1.3.1.12). Genes: GNP93_13760 (A0A7X2ZCL2)
  prephenate + NAD(+) = 3-(4-hydroxyphenyl)pyruvate + CO2 + NADH [RHEA:13869]
